Valine, leucine and isoleucine biosynthesis - Burkholderia cenocepacia H111
KEGG pathway bceo00290
Organism: Burkholderia cenocepacia H111 (Prokaryotes > Bacteria > Betaproteobacteria > Burkholderia)
Derived from the reference map by orthology, which does not show that the pathway is active here.
Class: Metabolism > Amino acid metabolism

[Valine/isoleucine biosynthesis, pyruvate => valine / 2-oxobutanoate => isoleucine (module M00019, complete in this genome)]
1) Pyruvate => (S)-2-Acetolactate. (S)-2-Acetolactate + CO2 <=> 2 Pyruvate (R00226, EC 2.2.1.6). Catalysed by acetolactate synthase I/II/III large subunit: I35_4715, ilvG (I35_0070), ilvI (I35_2284), I35_5724; acetolactate synthase I/III small subunit: ilvH (I35_2283).
2) (S)-2-Acetolactate <=> 3-Hydroxy-3-methyl-2-oxobutanoic acid (R05071, EC 1.1.1.86). Catalysed by ketol-acid reductoisomerase: ilvC (I35_2282).
3) 3-Hydroxy-3-methyl-2-oxobutanoic acid <=> (R)-2,3-Dihydroxy-3-methylbutanoate. (R)-2,3-Dihydroxy-3-methylbutanoate + NADP+ <=> 3-Hydroxy-3-methyl-2-oxobutanoic acid + NADPH + H+ (R04440, EC 1.1.1.86). Catalysed by ketol-acid reductoisomerase: ilvC.
* Alternative to steps 2-3: (S)-2-Acetolactate => (R)-2,3-Dihydroxy-3-methylbutanoate. (R)-2,3-Dihydroxy-3-methylbutanoate + NADP+ <=> (S)-2-Acetolactate + NADPH + H+ (R04439, EC 1.1.1.86). Catalysed by ketol-acid reductoisomerase: ilvC.
4) (R)-2,3-Dihydroxy-3-methylbutanoate => 3-Methyl-2-oxobutanoic acid. (R)-2,3-Dihydroxy-3-methylbutanoate <=> 3-Methyl-2-oxobutanoic acid + H2O (R04441, EC 4.2.1.9). Catalysed by dihydroxy-acid dehydratase: ilvD (I35_5110), ilvD (I35_2532).
5) 3-Methyl-2-oxobutanoic acid => L-Valine. L-Valine + 2-Oxoglutarate <=> 3-Methyl-2-oxobutanoic acid + L-Glutamate (R01214, EC 2.6.1.42). Catalysed by branched-chain amino acid aminotransferase: ilvE (I35_2701).
6) New starting compound: 2-Oxobutanoate => (S)-2-Aceto-2-hydroxybutanoate. Pyruvate + 2-Oxobutanoate <=> (S)-2-Aceto-2-hydroxybutanoate + CO2 (R08648, EC 2.2.1.6). Catalysed by acetolactate synthase I/II/III large subunit: I35_4715, ilvG, ilvI, I35_5724; acetolactate synthase I/III small subunit: ilvH.
7) (S)-2-Aceto-2-hydroxybutanoate <=> (R)-3-Hydroxy-3-methyl-2-oxopentanoate (R05069, EC 1.1.1.86). Catalysed by ketol-acid reductoisomerase: ilvC.
8) (R)-3-Hydroxy-3-methyl-2-oxopentanoate <=> (R)-2,3-Dihydroxy-3-methylpentanoate. (R)-2,3-Dihydroxy-3-methylpentanoate + NADP+ <=> (R)-3-Hydroxy-3-methyl-2-oxopentanoate + NADPH + H+ (R05068, EC 1.1.1.86). Catalysed by ketol-acid reductoisomerase: ilvC.
9) (R)-2,3-Dihydroxy-3-methylpentanoate => (S)-3-Methyl-2-oxopentanoic acid. (R)-2,3-Dihydroxy-3-methylpentanoate <=> (S)-3-Methyl-2-oxopentanoic acid + H2O (R05070, EC 4.2.1.9). Catalysed by dihydroxy-acid dehydratase: ilvD.
10) (S)-3-Methyl-2-oxopentanoic acid => L-Isoleucine. L-Isoleucine + 2-Oxoglutarate <=> (S)-3-Methyl-2-oxopentanoic acid + L-Glutamate (R02199, EC 2.6.1.42). Catalysed by branched-chain amino acid aminotransferase: ilvE.

[Leucine biosynthesis, 2-oxoisovalerate => 2-oxoisocaproate (module M00432, complete in this genome)]
1) 3-Methyl-2-oxobutanoic acid + Acetyl-CoA => alpha-Isopropylmalate. alpha-Isopropylmalate + CoA <=> Acetyl-CoA + 3-Methyl-2-oxobutanoic acid + H2O (R01213, EC 2.3.3.13). Catalysed by 2-isopropylmalate synthase: leuA (I35_2278), I35_4185, I35_2881.
2) alpha-Isopropylmalate <=> (2R,3S)-3-Isopropylmalate. alpha-Isopropylmalate <=> 2-Isopropylmaleate + H2O (R03968, EC 4.2.1.33). Catalysed by 3-isopropylmalate/(R)-2-methylmalate dehydratase large subunit: leuC1 (I35_4904); 3-isopropylmalate/(R)-2-methylmalate dehydratase small subunit: leuD (I35_4906). Then: (2R,3S)-3-Isopropylmalate <=> 2-Isopropylmaleate + H2O (R04001, EC 4.2.1.33). Catalysed by 3-isopropylmalate/(R)-2-methylmalate dehydratase large subunit: leuC1; 3-isopropylmalate/(R)-2-methylmalate dehydratase small subunit: leuD.
3) (2R,3S)-3-Isopropylmalate => 4-Methyl-2-oxopentanoate. (2R,3S)-3-Isopropylmalate + NAD+ <=> (2S)-2-Isopropyl-3-oxosuccinate + NADH + H+ (R04426, EC 1.1.1.85). Catalysed by 3-isopropylmalate dehydrogenase: leuB (I35_4907). Then: 4-Methyl-2-oxopentanoate + CO2 <=> (2S)-2-Isopropyl-3-oxosuccinate (R01652). Non-enzymatic.

[Isoleucine biosynthesis, pyruvate => 2-oxobutanoate (module M00535, partly present)]
1) Pyruvate => (R)-2-Methylmalate. Reaction R07399. No gene is listed for this step.
2) (R)-2-Methylmalate => 2-Methylmaleate. (R)-2-Methylmalate <=> 2-Methylmaleate + H2O (R03896, EC 4.2.1.35). Catalysed by 3-isopropylmalate/(R)-2-methylmalate dehydratase large subunit: leuC1; 3-isopropylmalate/(R)-2-methylmalate dehydratase small subunit: leuD.
3) 2-Methylmaleate => D-erythro-3-Methylmalate. 2-Methylmaleate + H2O <=> D-erythro-3-Methylmalate (R03898, EC 4.2.1.35). Catalysed by 3-isopropylmalate/(R)-2-methylmalate dehydratase large subunit: leuC1; 3-isopropylmalate/(R)-2-methylmalate dehydratase small subunit: leuD.
4) D-erythro-3-Methylmalate => 2-Oxobutanoate. 2-Oxobutanoate + CO2 + NADH + H+ <=> D-erythro-3-Methylmalate + NAD+ (R00994, EC 1.1.1.85). Catalysed by 3-isopropylmalate dehydrogenase: leuB.

[Further reactions]
* L-Threonine => 2-Oxobutanoate. L-Threonine <=> 2-Oxobutanoate + Ammonia (R00996, EC 4.3.1.19). Catalysed by threonine dehydratase: I35_1942, eutB (I35_7024), ilvA (I35_2800); L-serine/L-threonine ammonia-lyase: I35_1141.
* 3-Methyl-2-oxobutanoic acid <=> L-Valine. L-Valine + Pyruvate <=> 3-Methyl-2-oxobutanoic acid + L-Alanine (R01215, EC 2.6.1.66). Catalysed by alanine-synthesizing transaminase: I35_1847.
* L-Leucine <=> 4-Methyl-2-oxopentanoate. L-Leucine + 2-Oxoglutarate <=> 4-Methyl-2-oxopentanoate + L-Glutamate (R01090, EC 2.6.1.42). Catalysed by branched-chain amino acid aminotransferase: ilvE.

[Modules complete in this genome]
* Valine/isoleucine biosynthesis, pyruvate => valine / 2-oxobutanoate => isoleucine (M00019)
* Isoleucine biosynthesis, threonine => 2-oxobutanoate => isoleucine (M00570)
* Leucine biosynthesis, 2-oxoisovalerate => 2-oxoisocaproate (M00432)
